Acetyl-CoA biosynthesis in Hanamia caeni

Class: Metabolic intermediate biosynthesis. Proteins placed by automatic annotation (unreviewed entries).

Sub-pathway: acetyl-CoA from acetate
Step 1 of 2: acetate kinase (EC 2.7.2.1). Genes: ackA (EFY79_17095, A0A3M9N9M0)
  acetate + ATP = acetyl phosphate + ADP [RHEA:11352]
Step 2 of 2: phosphate acetyltransferase (EC 2.3.1.8). Genes: EFY79_17090 (A0A3M9N8F9)
  acetyl-CoA + phosphate = acetyl phosphate + CoA [RHEA:19521]
